A KEGG organism pathway
Organism: Streptomyces auratus (Prokaryotes > Bacteria > Actinomycetota > Streptomyces)
Projected from a reference pathway through KEGG orthologs, so not all of it need apply to this organism.

## Genes
  SU9_008060: anthranilate synthase component I [K01657; EC 4.1.3.27]
  SU9_008480: 3-deoxy-7-phosphoheptulonate synthase class II [K01626; EC 2.5.1.54]
  SU9_014085: 3-deoxy-7-phosphoheptulonate synthase [K01626; EC 2.5.1.54]
  SU9_026705: 3-deoxy-7-phosphoheptulonate synthase [K01626; EC 2.5.1.54]
  SU9_031550: 3-deoxy-7-phosphoheptulonate synthase [K01626; EC 2.5.1.54]
  SU9_008485: phenazine-specific anthranilate synthase component I [K13063; EC 2.6.1.86]
  SU9_026405: response regulator [K07667]
  SU9_019080: glutamate decarboxylase [K01580; EC 4.1.1.15]
  SU9_000360: extracellular solute-binding protein [K02055]
  SU9_003630: ABC transporter substrate-binding protein [K02055]
  SU9_022875: extracellular solute-binding protein [K02055]
  SU9_028455: extracellular solute-binding protein [K02055]
  SU9_003620: ABC transporter permease [K02053]
  SU9_003625: ABC transporter permease [K02054]
  SU9_003635: ABC transporter ATP-binding protein [K02052]
  SU9_007850: branched-chain amino acid ABC transporter substrate-binding protein [K01999]
  SU9_020570: ABC transporter substrate-binding protein [K01999]
  SU9_007855: branched-chain amino acid ABC transporter permease [K01997]
  SU9_007860: branched-chain amino acid ABC transporter permease [K01998]
  SU9_007865: ABC transporter ATP-binding protein [K01995]
  SU9_007870: ABC transporter ATP-binding protein [K01996]
  SU9_033440: N-acyl homoserine lactonase family protein [K13075; EC 3.1.1.81]
  SU9_032070: M4 family metallopeptidase [K20273]
  SU9_003895: acyl-CoA synthetase [K01897; EC 6.2.1.3]
  SU9_006320: AMP-binding protein [K01897; EC 6.2.1.3]
  SU9_008555: long-chain fatty acid--CoA ligase [K01897; EC 6.2.1.3]
  SU9_010675: AMP-binding protein [K01897; EC 6.2.1.3]
  SU9_012170: long-chain fatty acid--CoA ligase [K01897; EC 6.2.1.3]
  SU9_015230: long-chain fatty acid--CoA ligase [K01897; EC 6.2.1.3]
  SU9_028975: AMP-binding protein [K01897; EC 6.2.1.3]
  SU9_029700: AMP-binding protein [K01897; EC 6.2.1.3]
  SU9_018555: Crp/Fnr family transcriptional regulator [K10914]
  ribA (SU9_003120): GTP cyclohydrolase II [K01497; EC 3.5.4.25]
  ribD (SU9_004970): bifunctional diaminohydroxyphosphoribosylaminopyrimidine deaminase/5-amino-6-(5-phosphoribosylamino)uracil reductase RibD [K11752; EC 3.5.4.26, 1.1.1.193]
  SU9_022850: ABC transporter substrate-binding protein [K15580]
  SU9_022855: ABC transporter permease [K15581]
  SU9_022860: ABC transporter permease [K15582]
  SU9_022865: ABC transporter ATP-binding protein [K15583]
  SU9_022870: dipeptide ABC transporter ATP-binding protein [K10823]
  SU9_000795: ABC transporter substrate-binding protein [K02035]
  SU9_006040: ABC transporter substrate-binding protein [K02035]
  SU9_006045: peptide-binding protein [K02035]
  SU9_022835: ABC transporter family substrate-binding protein [K02035]
  SU9_022900: ABC transporter substrate-binding protein [K02035]
  SU9_024550: ABC transporter substrate-binding protein [K02035]
  SU9_033550: ABC transporter substrate-binding protein [K02035]
  SU9_000790: ABC transporter permease [K02033]
  SU9_022895: ABC transporter permease [K02033]
  SU9_024555: ABC transporter permease [K02033]
  SU9_033540: ABC transporter permease [K02033]
  SU9_000785: ABC transporter permease [K02034]
  SU9_022905: ABC transporter permease [K02034]
  SU9_024545: ABC transporter permease [K02034]
  SU9_033545: ABC transporter permease [K02034]
  SU9_000780: ABC transporter ATP-binding protein [K02031]
  SU9_022890: ABC transporter ATP-binding protein [K02031]
  SU9_024560: ABC transporter ATP-binding protein [K02031]
  SU9_033535: ABC transporter ATP-binding protein [K02031]
  SU9_022885: dipeptide ABC transporter ATP-binding protein [K02032]
  SU9_024565: dipeptide ABC transporter ATP-binding protein [K02032]
  SU9_033530: ATP-binding cassette domain-containing protein [K02032]
  SU9_012160: YidC/Oxa1 family membrane protein insertase [K03217]
  yidC (SU9_017235): membrane protein insertase YidC [K03217]
  secE (SU9_014895): preprotein translocase subunit SecE [K03073]
  secG (SU9_007590): preprotein translocase subunit SecG [K03075]
  secY (SU9_014720): preprotein translocase subunit SecY [K03076]
  secY (SU9_030175): preprotein translocase subunit SecY [K03076]
  yajC (SU9_005290): preprotein translocase subunit YajC [K03210]
  secA (SU9_012800): preprotein translocase subunit SecA [K03070; EC 7.4.2.8]
  ftsY (SU9_025205): signal recognition particle-docking protein FtsY [K03110]
  ffh (SU9_025235): signal recognition particle protein [K03106; EC 3.6.5.4]
  SU9_001510: DUF756 domain-containing protein [K01114; EC 3.1.4.3]
  SU9_002155: alkaline phosphatase family protein [K01114; EC 3.1.4.3]
  SU9_015340: phospholipase [K01114; EC 3.1.4.3]
  SU9_024755: phospholipase C, phosphocholine-specific [K01114; EC 3.1.4.3]
  SU9_027905: phospholipase C, phosphocholine-specific [K01114; EC 3.1.4.3]

This pathway is Quorum sensing - Streptomyces auratus.
KEGG pathway sauh02024
Class: Cellular Processes > Cellular community - prokaryotes
